Cobalamine/B12 biosynthesis in Fulvivirga lutea S481

Genome GCF_017068455.1 (Bacteroidota); 2 of 24 orthologous groups present.

- CobT2, Cobalamin biosynthesis cobaltochelatase CobT subunit (COG4547; EC 6.6.1.2): JR347_RS01950 (WP_205722382.1, 581 aa)
  hydrogenobyrinate a,c-diamide + Co(2+) + ATP + H2O = cob(II)yrinate a,c diamide + ADP + phosphate + 5 H(+)
- PduO, Cob(II)alamin adenosyltransferase (COG2096; EC 2.5.1.17): JR347_RS01060 (WP_205722217.1, 182 aa)
  (1) 2 cob(II)alamin + reduced [electron-transfer flavoprotein] + 2 ATP = 2 adenosylcob(III)alamin + 2 triphosphate + oxidized [electron-transfer flavoprotein] + 3 H(+). (2) 2 cob(II)yrinate a,c diamide + reduced [electron-transfer flavoprotein] + 2 ATP = 2 adenosylcob(III)yrinate a,c-diamide + 2 triphosphate + oxidized [electron-transfer flavoprotein] + 3 H(+)
Not found in this genome: CysG (COG0007), CobF (COG2243), CobJ (COG1010), CobM (COG2875), CobK (COG2099), CobL (COG2241), CobL (COG2242), CobH (COG2082), CobB (COG1797), CobN (COG1429), BtuR (COG2109), CobQ (COG1492), CbiB (COG1270), CobY (COG2266), CobU (COG2087), CobS (COG0368), CbiK (COG4822), SirB (COG2138), CbiG (COG2073), CbiD (COG1903), CobT (COG2038), CbiZ (COG1865)
